Pathway: Nitrotoluene degradation - Chryseobacterium sp. StRB126
KEGG pathway chz00633
Organism: Chryseobacterium sp. StRB126 (Prokaryotes > Bacteria > Bacteroidota > Chryseobacterium)
Projected from a reference pathway through KEGG orthologs, so not all of it need apply to this organism.
Class: Metabolism > Xenobiotics biodegradation and metabolism

## Reactions
- Trinitrotoluene => 4-Hydroxylamino-2,6-dinitrotoluene. Trinitrotoluene + 2 NADPH + 2 H+ <=> 4-Hydroxylamino-2,6-dinitrotoluene + 2 NADP+ + H2O (R08014, EC 1.-.-.-). Catalysed by N-ethylmaleimide reductase: CHSO_2172.
- Trinitrotoluene => 4-Hydroxylamino-2,6-dinitrotoluene. Trinitrotoluene + 2 NADH + 2 H+ <=> 4-Hydroxylamino-2,6-dinitrotoluene + 2 NAD+ + H2O (R08017, EC 1.-.-.-). Catalysed by N-ethylmaleimide reductase: CHSO_2172.
- Trinitrotoluene => 2-Hydroxylamino-4,6-dinitrotoluene. Trinitrotoluene + 2 NADH + 2 H+ <=> 2-Hydroxylamino-4,6-dinitrotoluene + 2 NAD+ + H2O (R08042, EC 1.-.-.-). Catalysed by N-ethylmaleimide reductase: CHSO_2172.
